Pathway: Ubiquinone and other terpenoid-quinone biosynthesis - Marinobacter salinus
KEGG pathway msq00130
Organism: Marinobacter salinus (Prokaryotes > Bacteria > other Gammaproteobacteria > Marinobacter)
Derived from the reference map by orthology, which does not show that the pathway is active here.
Class: Metabolism > Metabolism of cofactors and vitamins

[Ubiquinone biosynthesis, prokaryotes, chorismate (+ polyprenyl-PP) => ubiquinol (module M00117, complete in this genome)]
(1) Chorismate <=> 4-Hydroxybenzoate. 4-Hydroxybenzoate + Pyruvate <=> Chorismate (R01302, EC 4.1.3.40). Catalysed by chorismate lyase: BKP64_16935.
(2) 4-Hydroxybenzoate + all-trans-Polyprenyl diphosphate => 4-Hydroxy-3-polyprenylbenzoate. all-trans-Polyprenyl diphosphate + 4-Hydroxybenzoate <=> 4-Hydroxy-3-polyprenylbenzoate + Diphosphate (R05000, EC 2.5.1.39). Catalysed by 4-hydroxybenzoate polyprenyltransferase: BKP64_16930.
(3) 4-Hydroxy-3-polyprenylbenzoate => 2-Polyprenylphenol. 2-Polyprenylphenol + CO2 <=> 4-Hydroxy-3-polyprenylbenzoate (R04985, EC 4.1.1.98). Catalysed by 4-hydroxy-3-polyprenylbenzoate decarboxylase: BKP64_13180; flavin prenyltransferase: BKP64_11265.
(4) 2-Polyprenylphenol => 2-Polyprenyl-6-hydroxyphenol. 2-Polyprenylphenol + NADPH + H+ + Oxygen <=> 2-Polyprenyl-6-hydroxyphenol + NADP+ + H2O (R08768, EC 1.14.13.240). Catalysed by 2-polyprenylphenol 6-hydroxylase: BKP64_17700.
(5) 2-Polyprenyl-6-hydroxyphenol => 2-Polyprenyl-6-methoxyphenol. 2-Polyprenyl-6-hydroxyphenol + S-Adenosyl-L-methionine <=> 2-Polyprenyl-6-methoxyphenol + S-Adenosyl-L-homocysteine (R08769, EC 2.1.1.222). Catalysed by 2-polyprenyl-6-hydroxyphenyl methylase / 3-demethylubiquinone-9 3-methyltransferase: BKP64_08330.
(6) 2-Polyprenyl-6-methoxyphenol => 2-Methoxy-6-all-trans-polyprenyl-1,4-benzoquinol. 2-Polyprenyl-6-methoxyphenol + Oxygen <=> 2-Methoxy-6-all-trans-polyprenyl-1,4-benzoquinol + H2O (R12658, EC 1.14.13.-). Catalysed by 2-octaprenyl-6-methoxyphenol hydroxylase: BKP64_17695.
(7) 2-Methoxy-6-all-trans-polyprenyl-1,4-benzoquinol => 5-Methoxy-2-methyl-3-(all-trans-polyprenyl)benzene-1,4-diol. S-Adenosyl-L-methionine + 2-Methoxy-6-all-trans-polyprenyl-1,4-benzoquinol <=> S-Adenosyl-L-homocysteine + 5-Methoxy-2-methyl-3-(all-trans-polyprenyl)benzene-1,4-diol (R09737, EC 2.1.1.201). Catalysed by demethylmenaquinone methyltransferase / 2-methoxy-6-polyprenyl-1,4-benzoquinol methylase: BKP64_17775.
(8) 5-Methoxy-2-methyl-3-(all-trans-polyprenyl)benzene-1,4-diol => 3-Demethylubiquinol. 5-Methoxy-2-methyl-3-(all-trans-polyprenyl)benzene-1,4-diol + Reduced acceptor + Oxygen <=> 3-Demethylubiquinol + Acceptor + H2O (R12067, EC 1.14.99.60). Catalysed by 3-demethoxyubiquinol 3-hydroxylase: BKP64_16795.
(9) 3-Demethylubiquinol => Ubiquinol. S-Adenosyl-L-methionine + 3-Demethylubiquinol <=> S-Adenosyl-L-homocysteine + Ubiquinol (R12657, EC 2.1.1.64). Catalysed by 2-polyprenyl-6-hydroxyphenyl methylase / 3-demethylubiquinone-9 3-methyltransferase: BKP64_08330.

[Further reactions]
* 1,4-Dihydroxy-2-naphthoyl-CoA => 1,4-Dihydroxy-2-naphthoate. 1,4-Dihydroxy-2-naphthoyl-CoA + H2O <=> 1,4-Dihydroxy-2-naphthoate + CoA (R07262, EC 3.1.2.28). Catalysed by 1,4-dihydroxy-2-naphthoyl-CoA hydrolase: BKP64_13780.
* 1,4-Dihydroxy-2-naphthoate + all-trans-Polyprenyl diphosphate => Demethylmenaquinol. all-trans-Polyprenyl diphosphate + 1,4-Dihydroxy-2-naphthoate <=> Demethylmenaquinol + Diphosphate + CO2 (R10757, EC 2.5.1.74). Catalysed by 1,4-dihydroxy-2-naphthoate polyprenyltransferase: BKP64_16040.
* Demethylmenaquinol => Menaquinol. Demethylmenaquinol + S-Adenosyl-L-methionine <=> Menaquinol + S-Adenosyl-L-homocysteine (R09736, EC 2.1.1.163). Catalysed by demethylmenaquinone methyltransferase / 2-methoxy-6-polyprenyl-1,4-benzoquinol methylase: BKP64_17775.
* Phylloquinone => Phylloquinol. Phylloquinone + NADH + H+ <=> Phylloquinol + NAD+ (R03816, EC 1.6.5.2). Catalysed by NAD(P)H dehydrogenase (quinone): BKP64_08130.
* Links 2-Polyprenyl-3-methyl-6-methoxy-1,4-benzoquinone and 2-Polyprenyl-3-methyl-5-hydroxy-6-methoxy-1,4-benzoquinone. 2-Polyprenyl-3-methyl-6-methoxy-1,4-benzoquinone + Reduced acceptor + Oxygen <=> 2-Polyprenyl-3-methyl-5-hydroxy-6-methoxy-1,4-benzoquinone + Acceptor + H2O (R08775, EC 1.14.13.-). Catalysed by 3-demethoxyubiquinol 3-hydroxylase: BKP64_16795.
* Menaquinone => Menaquinol. Menaquinone + H+ + NADH <=> Menaquinol + NAD+ (R02964, EC 1.6.5.2). Catalysed by NAD(P)H dehydrogenase (quinone): BKP64_08130.
* 2-Polyprenyl-6-methoxyphenol + Oxygen <=> 2-Polyprenyl-6-methoxy-1,4-benzoquinone + H2O (R08773, EC 1.14.13.-). Catalysed by 2-octaprenyl-6-methoxyphenol hydroxylase: BKP64_17695.
* 2-Polyprenyl-6-methoxy-1,4-benzoquinone + S-Adenosyl-L-methionine <=> 2-Polyprenyl-3-methyl-6-methoxy-1,4-benzoquinone + S-Adenosyl-L-homocysteine (R08774). Catalysed by demethylmenaquinone methyltransferase / 2-methoxy-6-polyprenyl-1,4-benzoquinol methylase: BKP64_17775.

[Modules complete in this genome]
* Ubiquinone biosynthesis, prokaryotes, chorismate (+ polyprenyl-PP) => ubiquinol (M00117)
* Ubiquinone biosynthesis, O2-independent, prokaryotes, chorismate (+ polyprenyl-PP) => ubiquinol (M00989)
